Organism: Hydrogenophaga crocea. Proteins placed by automatic annotation (unreviewed entries).

Member: glycerol-3-phosphate dehydrogenase [NAD(P)(+)] (EC 1.1.1.94); glycerol-3-phosphate dehydrogenase (NAD(+)) (EC 1.1.1.8). Genes: gpsA (G9Q37_21320, A0A6G8INB5)
  sn-glycerol 3-phosphate + NAD(+) = dihydroxyacetone phosphate + NADH + H(+) [RHEA:11092]
  sn-glycerol 3-phosphate + NADP(+) = dihydroxyacetone phosphate + NADPH + H(+) [RHEA:11096]

Pathway: glycerophospholipid metabolism (membrane lipid metabolism) in Hydrogenophaga crocea.
